Path2Models BMID000000140496: Glycine, serine and threonine metabolism
Organism: Ciona intestinalis
36 reactions and 32 genes.
The model assigns no subsystems; reactions are grouped by the KEGG pathway of their KEGG reaction, so a group may be only a fragment of its pathway. Arrows are two-way because the pipeline did not curate directions.

- H(+) + S-adenosyl-L-homocysteine + creatine zwitterion <-> S-adenosyl-L-methionine + guanidinoacetic acid zwitterion in the intracellular. S-Adenosyl-L-methionine:guanidinoacetate N-methyltransferase (EC 2.1.1.2), encoded by LOC100181581 or LOC100176150.
- L-ornithinium(1+) + guanidinoacetic acid zwitterion <-> glycine + L-argininium(1+) in the intracellular. L-Arginine:glycine amidinotransferase (EC 2.1.4.1), encoded by LOC100186832.
- glycine + acetaldehyde <-> L-allothreonine zwitterion in the intracellular. L-Allothreonine acetaldehyde-lyase (EC 4.1.2.48, 4.1.2.49, 4.1.2.5), encoded by LOC100186858.
- H2O + sarcosine + dioxygen <-> hydrogen peroxide + glycine + formaldehyde in the intracellular. sarcosine:oxygen oxidoreductase (demethylating) (EC 1.5.3.1), encoded by LOC100177623 or LOC100184925.
- H2O + Electron-transferring flavoprotein + sarcosine <-> a reduced electron-transfer flavoprotein + glycine + formaldehyde in the intracellular. sarcosine:electron-transfer flavoprotein oxidoreductase (demethylating) (EC 1.5.8.3), encoded by LOC100184925 or LOC100177623.
- (6R)-5,10-methylenetetrahydrofolate + H2O + glycine <-> L-serine + (6S)-5,6,7,8-tetrahydrofolate in the intracellular. 5,10-Methylenetetrahydrofolate:glycine hydroxymethyltransferase (EC 2.1.2.1), encoded by LOC100176513 or LOC100187164 or LOC100182526.
- L-serine <-> D-serine zwitterion in the intracellular. serine racemase (EC 5.1.1.10, 5.1.1.18), encoded by 100179701.
- H2O + L-cystathionine dizwitterion <-> homocysteine zwitterion + L-serine in the intracellular. L-serine hydro-lyase (adding homocysteine; L-cystathionine-forming) (EC 4.2.1.22), encoded by LOC100180445.
- homocysteine zwitterion + betaine <-> N,N-dimethylglycine zwitterion + L-methionine zwitterion in the intracellular. Trimethylaminoacetate:L-homosysteine S-methyltransferase (EC 2.1.1.5), encoded by LOC100182838 or LOC100176817 or LOC100179361.
- H2O + O-phospho-L-serine <-> L-serine + phosphate in the intracellular. O-phospho-L-serine phosphohydrolase (EC 3.1.3.2, 3.1.3.26, 3.1.3.3, 3.1.3.8), encoded by LOC100178245.
- NH4(+) + pyruvate <-> L-serine in the intracellular. L-serine ammonia-lyase (EC 4.2.1.13, 4.3.1.15, 4.3.1.17, 4.3.1.19), encoded by LOC100178137 or LOC100178889.
- H2O + L-cysteine zwitterion <-> H(+) + L-serine + hydrogen sulfide in the intracellular. L-serine hydro-lyase (adding hydrogen sulfide, L-cysteine-forming) (EC 4.2.1.22, 4.4.1.1), encoded by LOC100180445.
- NH4(+) + dihydrolipoylprotein + (6R)-5,10-methylenetetrahydrofolate <-> (6S)-5,6,7,8-tetrahydrofolate + S(8)-aminomethyldihydrolipoylprotein in the intracellular. S-aminomethyldihydrolipoylprotein:(6S)-tetrahydrofolate aminomethyltransferase (ammonia-forming) (EC 2.1.2.10), encoded by LOC100182526 or LOC100176513 or LOC100187164.
- CO(2) + S(8)-aminomethyldihydrolipoylprotein <-> glycine + lipoylprotein in the intracellular. glycine:lipoylprotein oxidoreductase (decarboxylating and acceptor-aminomethylating) (EC 1.4.4.2), encoded by LOC100176441.
- glycine + acetaldehyde <-> L-threonine zwitterion in the intracellular. L-threonine acetaldehyde-lyase (glycine-forming) (EC 4.1.2.48, 4.1.2.5), encoded by LOC100186858.
- NH4(+) + 2-oxobutanoate <-> L-threonine zwitterion in the intracellular. L-threonine ammonia-lyase (2-oxobutanoate-forming) (EC 4.3.1.19), encoded by LOC100178137 or LOC100178889.
- 2 H(+) + NADH(2-) + L-2-amino-3-oxobutanoate <-> L-threonine zwitterion + NAD(+) in the intracellular. L-threonine:NAD+ oxidoreductase (EC 1.1.1.103), encoded by LOC100182072.
- H2O + betaine aldehyde + NAD(+) <-> 2 H(+) + NADH(2-) + betaine in the intracellular. p-cumic alcohol:NAD+ oxidoreductase (EC 1.2.1.3, 1.2.1.8), encoded by LOC100184485.
- H2O + betaine aldehyde + NADP(+) <-> 2 H(+) + betaine + NADPH in the intracellular. p-Cumic alcohol:NADP+ oxidoreductase (EC 1.2.1.8), encoded by LOC100184485.
- H(+) + NADH(2-) + 3-phospho-hydroxypyruvate <-> 3-phospho-D-glycerate + NAD(+) in the intracellular. 3-Phospho-D-glycerate:NAD+ 2-oxidoreductase (EC 1.1.1.95), encoded by LOC100186739.
- 3-phospho-D-glycerate <-> 2-phospho-D-glycerate in the intracellular. 2-Phospho-D-glycerate 2,3-phosphomutase (EC 5.4.2.1, 5.4.2.4), encoded by LOC100176359.
- H(+) + 3-phospho-D-glycerate + ADP <-> D-glycerate + ATP in the intracellular. ATP:(R)-glycerate 3-phosphotransferase (EC 2.7.1.31), encoded by LOC100183164.
- H(+) + NADH(2-) + 3-hydroxypyruvate <-> D-glycerate + NAD(+) in the intracellular. D-Glycerate:NAD+ 2-oxidoreductase (EC 1.1.1.26, 1.1.1.29, 1.1.1.79, 1.1.1.81), encoded by LOC100178763.
- H(+) + 3-hydroxypyruvate + NADPH <-> D-glycerate + NADP(+) in the intracellular. D-Glycerate:NADP+ 2-oxidoreductase (EC 1.1.1.79, 1.1.1.81, 1.1.1.92), encoded by LOC100178763.
- H(+) + betaine aldehyde + NADPH <-> NADP(+) + choline in the intracellular. R08558 (EC 1.1.1.-, 1.1.1.1), encoded by LOC100183857.
- choline + an oxidized electron acceptor <-> AH2 + betaine aldehyde in the intracellular. choline:acceptor 1-oxidoreductase (EC 1.1.99.1), encoded by LOC100183857.
- H(+) + NADH(2-) + betaine aldehyde <-> NAD(+) + choline in the intracellular. R08557 (EC 1.1.1.-, 1.1.1.1, 1.1.99.1), encoded by LOC100183857.
- H(+) + NADH(2-) + lipoylprotein <-> dihydrolipoylprotein + NAD(+) in the intracellular. dihydrolipoylprotein:NAD+ oxidoreductase (EC 1.8.1.4), encoded by LOC100180742.
- H(+) + CoA + L-2-amino-3-oxobutanoate <-> acetyl-CoA(4-) + glycine in the intracellular. Acetyl-CoA:glycine C-acetyltransferase (EC 2.3.1.29, 2.3.1.37), encoded by LOC100179233.
- H(+) + glycine + succinyl-CoA(5-) <-> CoA + CO(2) + 5-aminolevulinate in the intracellular. succinyl-CoA:glycine C-succinyltransferase (decarboxylating) (EC 2.3.1.37), encoded by LOC100179288.
- 2-oxoglutarate + glycine <-> glyoxylate + L-glutamate in the intracellular. Glycine:2-oxoglutarate aminotransferase (EC 2.6.1.4, 2.6.1.44), encoded by LOC100178847.
- 2-oxoglutarate + O-phospho-L-serine <-> 3-phospho-hydroxypyruvate + L-glutamate in the intracellular. 3-Phosphoserine:2-oxoglutarate aminotransferase (EC 2.6.1.52), encoded by LOC100183539.
- H2O + 2 ferricytochrome c + glycine <-> 2 H(+) + NH4(+) + 2 ferrocytochrome c + glyoxylate in the intracellular. Glycine:ferricytochrome-c oxidoreductase (deaminating) (EC 1.4.2.1), encoded by LOC100178847.
- H2O + glycine + dioxygen <-> NH4(+) + hydrogen peroxide + glyoxylate in the intracellular. glycine:oxygen oxidoreductase (deaminating) (EC 1.4.3.19, 1.4.3.3), encoded by LOC100178847.
- H2O + L-cystathionine dizwitterion <-> NH4(+) + 2-oxobutanoate + L-cysteine zwitterion in the intracellular. L-cystathionine cysteine-lyase (deaminating; 2-oxobutanoate-forming) (EC 4.4.1.1), encoded by LOC100184574.
- NH4(+) + hydrogen peroxide + methylglyoxal <-> ammonioacetone + H2O + dioxygen in the intracellular. aminoacetone:oxygen oxidoreductase(deaminating) (EC 1.4.3.21, 1.4.3.4), encoded by LOC100178944.